CREB3L2
Organism: Homo sapiens
Evidence: text mining, prediction, high-throughput screens or automatic expansion of pathway diagrams; not curated as such by hand
Identifier: Q70SY1
Protein name: Cyclic AMP-responsive element-binding protein 3-like protein 2

Text-mined or predicted regulation:
- Transcription factors without a cited paper, each regulates transcription of CREB3L2: ATF1, CREM, NR4A1, TWIST1 [HOCOMOCO, ReMap, DoRothEA confidence C]; ATF7 [JASPAR, ReMap, DoRothEA confidence C]; BCL11A, CREB3, ELF1, FOSL1, HMBOX1, HNF4G, IKZF1, IRF4, JUNB, JUND, LYL1, MEF2A, MEIS1, MEIS2, NFE2, NFIC, NR2F2, NR3C1, PBX2, RFX5, RUNX3, RXRA, SOX6, SP2, STAT5A, TCF3, TCF7, TEAD4, TFAP4, VDR, YY1, ZNF24, ZNF318 [ReMap, DoRothEA confidence D]; CEBPA, ESR1, FOXA1, FOXP1, GATA2, GATA3, HNF4A, MITF, SOX2, SPI1, STAT1, TFAP2C, ZNF263 [PAZAR, DoRothEA confidence D]; CREB1 [HOCOMOCO, JASPAR, ReMap, DoRothEA confidence C]; CTCF, FOS [ENCODE-proximal, PAZAR, DoRothEA confidence D]; EGR1 [ENCODE-proximal, JASPAR, PAZAR, DoRothEA confidence C]; ETS1 [HOCOMOCO, PAZAR, DoRothEA confidence C]; NFYA, NFYB [ENCODE-proximal, ReMap, DoRothEA confidence D]; PBX3, RAD21, SP1 [ENCODE-proximal]; PGR, ZEB2 [ARACNe-GTEx, ReMap, DoRothEA confidence C]; TAL1 [PAZAR, ReMap, DoRothEA confidence B]